Organism: Caulobacter vibrioides OR37. Proteins placed by automatic annotation (unreviewed entries).

Sub-pathway: protoheme from protoporphyrin-IX
Step 1 of 1: protoporphyrin ferrochelatase (EC 4.98.1.1); coproporphyrin ferrochelatase (EC 4.99.1.9). Genes: hemH (OR37_01723, R0EAE4)
  heme b + 2 H(+) = protoporphyrin IX + Fe(2+) [RHEA:22584]
  Fe-coproporphyrin III + 2 H(+) = coproporphyrin III + Fe(2+) [RHEA:49572]

Pathway: protoheme biosynthesis (porphyrin-containing compound metabolism) in Caulobacter vibrioides OR37.
